A KEGG organism pathway
Organism: Stanieria cyanosphaera (Prokaryotes > Bacteria > Cyanobacteriota > Stanieria)
Derived from the reference map by orthology, which does not show that the pathway is active here.

Genes
* Sta7437_1471: DNA-directed RNA polymerase subunit beta [K03043; EC 2.7.7.6]
* Sta7437_1472: DNA-directed RNA polymerase gamma chain [K03046; EC 2.7.7.6]
* Sta7437_1473: DNA-directed RNA polymerase subunit beta' [K03046; EC 2.7.7.6]
* Sta7437_4078: DNA-directed RNA polymerase subunit alpha [K03040; EC 2.7.7.6]
* Sta7437_0652: DNA-directed RNA polymerase subunit omega [K03060; EC 2.7.7.6]

The pathway described above: RNA polymerase - Stanieria cyanosphaera
KEGG pathway scs03020
Class: Genetic Information Processing > Transcription
